Mitophagy - yeast in Kluyveromyces marxianus
Subsystem of ecModel (Yeast-Species-GEMs, ec_Kluyveromyces_marxianus_GEM), a genome-scale metabolic model of Kluyveromyces marxianus. It holds 16 reactions and 1 gene.

- ATP + 1-phosphatidyl-1D-myo-inositol 4-phosphate (1-16:0, 2-16:1) => ADP + H+ + 1-phosphatidyl-1D-myo-inositol 4,5-bisphosphate (1-16:0, 2-16:1) in the nucleus. PI 4-P 5-kinase (1-16:0, 2-16:1), nucleus (EC 2.7.1.68), encoded by MSS4.
- ATP + 1-phosphatidyl-1D-myo-inositol 4-phosphate (1-16:1, 2-16:1) => ADP + H+ + 1-phosphatidyl-1D-myo-inositol 4,5-bisphosphate (1-16:1, 2-16:1) in the nucleus. PI 4-P 5-kinase (1-16:1, 2-16:1), nucleus (EC 2.7.1.68), encoded by MSS4.
- ATP + 1-phosphatidyl-1D-myo-inositol 4-phosphate (1-18:0, 2-16:1) => ADP + H+ + 1-phosphatidyl-1D-myo-inositol 4,5-bisphosphate (1-18:0, 2-16:1) in the nucleus. PI 4-P 5-kinase (1-18:0, 2-16:1), nucleus (EC 2.7.1.68), encoded by MSS4.
- ATP + 1-phosphatidyl-1D-myo-inositol 4-phosphate (1-18:1, 2-16:1) => ADP + H+ + 1-phosphatidyl-1D-myo-inositol 4,5-bisphosphate (1-18:1, 2-16:1) in the nucleus. PI 4-P 5-kinase (1-18:1, 2-16:1), nucleus (EC 2.7.1.68), encoded by MSS4.
- ATP + 1-phosphatidyl-1D-myo-inositol 4-phosphate (1-16:0, 2-18:1) => ADP + H+ + 1-phosphatidyl-1D-myo-inositol 4,5-bisphosphate (1-16:0, 2-18:1) in the nucleus. PI 4-P 5-kinase (1-16:0, 2-18:1), nucleus (EC 2.7.1.68), encoded by MSS4.
- ATP + 1-phosphatidyl-1D-myo-inositol 4-phosphate (1-16:1, 2-18:1) => ADP + H+ + 1-phosphatidyl-1D-myo-inositol 4,5-bisphosphate (1-16:1, 2-18:1) in the nucleus. PI 4-P 5-kinase (1-16:1, 2-18:1), nucleus (EC 2.7.1.68), encoded by MSS4.
- ATP + 1-phosphatidyl-1D-myo-inositol 4-phosphate (1-18:0, 2-18:1) => ADP + H+ + 1-phosphatidyl-1D-myo-inositol 4,5-bisphosphate (1-18:0, 2-18:1) in the nucleus. PI 4-P 5-kinase (1-18:0, 2-18:1), nucleus (EC 2.7.1.68), encoded by MSS4.
- ATP + 1-phosphatidyl-1D-myo-inositol 4-phosphate (1-18:1, 2-18:1) => ADP + H+ + 1-phosphatidyl-1D-myo-inositol 4,5-bisphosphate (1-18:1, 2-18:1) in the nucleus. PI 4-P 5-kinase (1-18:1, 2-18:1), nucleus (EC 2.7.1.68), encoded by MSS4.
- ATP + 1-phosphatidyl-1D-myo-inositol 4-phosphate (1-16:0, 2-16:1) => H+ + ADP + 1-phosphatidyl-1D-myo-inositol 4,5-bisphosphate (1-16:0, 2-16:1) in the cell envelope. PI 4-P 5-kinase (1-16:0, 2-16:1), cell envelope (EC 2.7.1.68), encoded by MSS4.
- ATP + 1-phosphatidyl-1D-myo-inositol 4-phosphate (1-16:1, 2-16:1) => H+ + ADP + 1-phosphatidyl-1D-myo-inositol 4,5-bisphosphate (1-16:1, 2-16:1) in the cell envelope. PI 4-P 5-kinase (1-16:1, 2-16:1), cell envelope (EC 2.7.1.68), encoded by MSS4.
- ATP + 1-phosphatidyl-1D-myo-inositol 4-phosphate (1-18:0, 2-16:1) => H+ + ADP + 1-phosphatidyl-1D-myo-inositol 4,5-bisphosphate (1-18:0, 2-16:1) in the cell envelope. PI 4-P 5-kinase (1-18:0, 2-16:1), cell envelope (EC 2.7.1.68), encoded by MSS4.
- ATP + 1-phosphatidyl-1D-myo-inositol 4-phosphate (1-18:1, 2-16:1) => H+ + ADP + 1-phosphatidyl-1D-myo-inositol 4,5-bisphosphate (1-18:1, 2-16:1) in the cell envelope. PI 4-P 5-kinase (1-18:1, 2-16:1), cell envelope (EC 2.7.1.68), encoded by MSS4.
- ATP + 1-phosphatidyl-1D-myo-inositol 4-phosphate (1-16:0, 2-18:1) => H+ + ADP + 1-phosphatidyl-1D-myo-inositol 4,5-bisphosphate (1-16:0, 2-18:1) in the cell envelope. PI 4-P 5-kinase (1-16:0, 2-18:1), cell envelope (EC 2.7.1.68), encoded by MSS4.
- ATP + 1-phosphatidyl-1D-myo-inositol 4-phosphate (1-16:1, 2-18:1) => H+ + ADP + 1-phosphatidyl-1D-myo-inositol 4,5-bisphosphate (1-16:1, 2-18:1) in the cell envelope. PI 4-P 5-kinase (1-16:1, 2-18:1), cell envelope (EC 2.7.1.68), encoded by MSS4.
- ATP + 1-phosphatidyl-1D-myo-inositol 4-phosphate (1-18:0, 2-18:1) => H+ + ADP + 1-phosphatidyl-1D-myo-inositol 4,5-bisphosphate (1-18:0, 2-18:1) in the cell envelope. PI 4-P 5-kinase (1-18:0, 2-18:1), cell envelope (EC 2.7.1.68), encoded by MSS4.
- ATP + 1-phosphatidyl-1D-myo-inositol 4-phosphate (1-18:1, 2-18:1) => H+ + ADP + 1-phosphatidyl-1D-myo-inositol 4,5-bisphosphate (1-18:1, 2-18:1) in the cell envelope. PI 4-P 5-kinase (1-18:1, 2-18:1), cell envelope (EC 2.7.1.68), encoded by MSS4.